Protein homeostasis > ubiquitin-proteasome system > ubiquitin-fold protein conjugation > RUB/NEDD8 conjugation (neddylation) > RUB conjugation E2 protein (RCE1)
Brachypodium distachyon, MapMan bin assignment (PLAZA 5.0)

Identifier: 19.2.2.3.3
Parent bin: Protein homeostasis > ubiquitin-proteasome system > ubiquitin-fold protein conjugation > RUB/NEDD8 conjugation (neddylation)

Genes assigned to this bin (3):
- LOC100830039 (NEDD8-conjugating enzyme Ubc12)
- LOC100821446 (NEDD8-conjugating enzyme Ubc12)
- LOC100821420 (NEDD8-conjugating enzyme Ubc12)
